Lipoate biosynthesis in Halolamina sp. CBA1230

Genome GCF_002025255.2 (Euryarchaeota); 2 of 3 orthologous groups present.

- LipA, Lipoate synthase (COG0320; EC 2.8.1.8): B4589_RS09355 (WP_079234021.1, 316 aa)
- LplA, Lipoate-protein ligase A (COG0095; EC 6.3.1.20): B4589_RS06765 (WP_079233549.1, 243 aa), B4589_RS10415 (WP_079234209.1, 272 aa)
Not found in this genome: LipB (COG0321)
